A KEGG organism pathway
Organism: Promicromonospora sp. Populi (Prokaryotes > Bacteria > Actinomycetota > Promicromonospora)
Genes are placed on KEGG's reference pathway by orthology. The organism may not use every step.
Only part of this genome's gene assignments is listed here.

## Reactions
Selenate => Adenylyl selenate. ATP + Selenate <=> Diphosphate + Adenylyl selenate (R04929, EC 2.7.7.4). Catalysed by sulfate adenylyltransferase subunit 1: cysN (AB1046_12390); sulfate adenylyltransferase subunit 2: cysD (AB1046_12395); sulfate adenylyltransferase: cysC (AB1046_12405).
L-Selenocysteine => L-Selenocystathionine. O-Phosphorylhomoserine + L-Selenocysteine <=> L-Selenocystathionine + Orthophosphate (R04944, EC 2.5.1.48). Catalysed by cystathionine gamma-synthase: AB1046_06955.
Selenohomocysteine => L-Selenomethionine. Selenohomocysteine + 5-Methyltetrahydropteroyltri-L-glutamate <=> L-Selenomethionine + Tetrahydropteroyltri-L-glutamate (R09365, EC 2.1.1.13, 2.1.1.14). Catalysed by 5-methyltetrahydrofolate--homocysteine methyltransferase: metH (AB1046_07430); 5-methyltetrahydropteroyltriglutamate--homocysteine methyltransferase: metE (AB1046_04905).
L-Selenomethionine => Selenomethionyl-tRNA(Met). ATP + L-Selenomethionine + tRNA(Met) <=> AMP + Diphosphate + Selenomethionyl-tRNA(Met) (R04773, EC 6.1.1.10). Catalysed by methionyl-tRNA synthetase: metG (AB1046_13225), metG (AB1046_21615).
L-Selenocysteine => L-Selenocystathionine. O-Succinyl-L-homoserine + L-Selenocysteine <=> L-Selenocystathionine + Succinate (R04946, EC 2.5.1.48). Catalysed by cystathionine gamma-synthase: AB1046_06955.

The pathway described above: Selenocompound metabolism - Promicromonospora sp. Populi
KEGG pathway prou00450
Class: Metabolism > Metabolism of other amino acids
